A KEGG organism pathway
Organism: Kosmotoga pacifica (Prokaryotes > Bacteria > Thermotogota > Kosmotoga)
Genes are placed on KEGG's reference pathway by orthology. The organism may not use every step.

Genes
- IX53_09000: cysteine desulfurase [K04487; EC 2.8.1.7]
- IX53_01610: hypothetical protein [K00566; EC 2.8.1.13]
- IX53_07180: hypothetical protein [K03639; EC 4.1.99.22]
- IX53_07175: molybdenum cofactor biosynthesis protein [K03637; EC 4.6.1.17]

Name of this pathway: Sulfur relay system - Kosmotoga pacifica
KEGG pathway kpf04122
Class: Genetic Information Processing > Folding, sorting and degradation
